Organism: Thiomonas bhubaneswarensis. Proteins placed by automatic annotation (unreviewed entries).

Sub-pathway: menaquinol from 1,4-dihydroxy-2-naphthoate
Step 2 of 2: demethylmenaquinone methyltransferase (EC 2.1.1.163); 2-methoxy-6-polyprenyl-1,4-benzoquinol methylase (EC 2.1.1.201). Genes: ubiE (Ga0061069_102273, A0A0K6HV70)
  a 2-demethylmenaquinol + S-adenosyl-L-methionine = a menaquinol + S-adenosyl-L-homocysteine + H(+) [RHEA:42640]
  a 2-methoxy-6-(all-trans-polyprenyl)benzene-1,4-diol + S-adenosyl-L-methionine = a 5-methoxy-2-methyl-3-(all-trans-polyprenyl)benzene-1,4-diol + S-adenosyl-L-homocysteine + H(+) [RHEA:28286]

Pathway: menaquinone biosynthesis (quinol/quinone metabolism) in Thiomonas bhubaneswarensis.
